DTMP biosynthesis via salvage pathway in Vibrio aquimaris

Class: Pyrimidine metabolism. Proteins placed by automatic annotation (unreviewed entries).

Sub-pathway: dTMP from thymine
Step 1 of 2: thymidine phosphorylase (EC 2.4.2.4); pyrimidine-nucleoside phosphorylase (EC 2.4.2.2). Genes: deoA (FIV01_11535, A0A5P9CLF4)
  thymidine + phosphate = 2-deoxy-alpha-D-ribose 1-phosphate + thymine [RHEA:16037]
